Amino acid metabolism > biosynthesis > aspartate family > aspartate-derived amino acids > bifunctional homoserine dehydrogenase and aspartate kinase
Chondrus crispus, MapMan bin assignment (Mercator4 X4, Ensembl Plants 39)

Identifier: 4.1.2.2.4
Parent bin: Amino acid metabolism > biosynthesis > aspartate family > aspartate-derived amino acids

Genes assigned to this bin (1):
- CHC_T00008550001 (fusion protein of aspartate kinase and homoserine dehydrogenase)
